One subsystem of EMBL GEMs Nocardiopsis potens DSM 45234, a genome-scale metabolic model of Nocardiopsis potens DSM 45234: 11 reactions and 2 genes.
The model file names no subsystems; reactions are grouped by the subsystem or pathway that their identifiers have in BiGG, VMH, KEGG or MetaCyc, so a group may be only a fragment of its pathway.

reaction | equation | compartment | EC | gene rule | PMID
4-hydroxybenzaldehyde transport via diffusion (extracellular to periplasm) | 4-Hydroxybenzaldehyde [extracellular space] ⇌ 4-Hydroxybenzaldehyde [periplasm] | several | - | WP_086003891.1 | -
Arsenate transporter (extracellular to periplasm) | Arsenate [extracellular space] ⇌ Arsenate [periplasm] | several | - | WP_086003891.1 | -
Benzyl alcohol transport via diffusion (extraorganism to periplasm) | Benzyl alcohol [periplasm] ⇌ Benzyl alcohol [extracellular space] | several | - | WP_086003891.1 | -
Benzoate transport via diffusion (extracellular to periplasm) | Benzoate [extracellular space] ⇌ Benzoate [periplasm] | several | - | WP_086003891.1 | -
CHOLS LPAREN ex RPAREN | Choline sulfate [extracellular space] ⇌ Choline sulfate [periplasm] | several | - | - | -
Fe-enterobactin transport via ton system (extracellular) | Fe-enterobactin [extracellular space] + H+ [periplasm] → H+ [cytosol] + Fe-enterobactin [periplasm] | several | - | - | -
Guanine transport via diffusion (extracellular to periplasm) | Guanine [extracellular space] ⇌ Guanine [periplasm] | several | - | WP_086003891.1 | -
4-hydroxyphenylacetate transport via diffusion (extracellular to periplasm) | 4-Hydroxyphenylacetate [extracellular space] ⇌ 4-Hydroxyphenylacetate [periplasm] | several | - | WP_017592634.1 | -
Oxalate:Formate antiporter (extracellular to periplasm) | Oxalate [extracellular space] ⇌ Oxalate [periplasm] | several | - | WP_086003891.1 | -
Toluene  outer membrane porin transport | Toluene [extracellular space] ⇌ Toluene [periplasm] | several | - | WP_086003891.1 | -
Tetradecanoate transport via facilitated irreversible diffusion (extracellular to periplasm) | Tetradecanoate (n-C14:0) [extracellular space] → Tetradecanoate (n-C14:0) [periplasm] | several | - | - | -

Subsystem: Transport, Outer Membrane